MapMan bin: DNA damage response > nucleotide excision repair (NER) > multi-functional TFIIh complex > CAK kinase module > cyclin subunit
Species: Setaria italica
Database: MapMan bin assignment (PLAZA 5.0)
Identifier: 14.6.3.1.2
Parent bin: DNA damage response > nucleotide excision repair (NER) > multi-functional TFIIh complex > CAK kinase module

Genes assigned to this bin (1):
- Seita.9G100500
